Organism: Dioscorea dumetorum
Source: MapMan bin assignment (PLAZA 5.0)

Genes assigned to this bin (3):
- DDU256G0595
- DDU524G0283
- DDU043G0020

MapMan bin: Lipid metabolism > fatty acid biosynthesis > acetyl-CoA carboxylation > polymeric acetyl-CoA carboxylase complex > BC-BCCP-BADC subcomplex > regulatory subunit (BADC)
Identifier: 5.1.3.2.3.3
Parent bin: Lipid metabolism > fatty acid biosynthesis > acetyl-CoA carboxylation > polymeric acetyl-CoA carboxylase complex > BC-BCCP-BADC subcomplex
